Organism: Candidatus Weimeria bifida. Proteins placed by automatic annotation (unreviewed entries).

Member: purine-nucleoside phosphorylase (EC 2.4.2.1). Genes: FRC54_09615 (A0A6N7J239)
  a purine 2'-deoxy-D-ribonucleoside + phosphate = a purine nucleobase + 2-deoxy-alpha-D-ribose 1-phosphate [RHEA:36431]

Pathway: purine nucleoside salvage (purine metabolism) in Candidatus Weimeria bifida.
